Organism: Ostreococcus tauri. Proteins placed by automatic annotation (unreviewed entries).

Sub-pathway: AMP from adenosine
Step 1 of 1: adenosine kinase (EC 2.7.1.20). Genes: OT_ostta10g03390 (Q00ZH5)
  adenosine + ATP = AMP + ADP + H(+) [RHEA:20824]

Pathway: AMP biosynthesis via salvage pathway (purine metabolism) in Ostreococcus tauri.
